L-isoleucine biosynthesis in Acinetobacter genomosp. 33YU

Class: Amino-acid biosynthesis. Proteins placed by automatic annotation (unreviewed entries).

Sub-pathway: 2-oxobutanoate from L-threonine
Step 1 of 1: threonine ammonia-lyase (EC 4.3.1.19). Genes: ilvA (AC058_09530, A0A1V2UVY1)
  L-threonine = 2-oxobutanoate + NH4(+) [RHEA:22108]

Sub-pathway: L-isoleucine from 2-oxobutanoate
Step 1 of 4: acetolactate synthase (EC 2.2.1.6). Genes: AC058_07730 (A0A1V2V9P5), AC058_07725 (A0A1V2V9U5)
  2 pyruvate + H(+) = (2S)-2-acetolactate + CO2 [RHEA:25249]
Step 2 of 4: ketol-acid reductoisomerase (NADP(+)) (EC 1.1.1.86); ketol-acid reductoisomerase [NAD(P)(+)] (EC 1.1.1.383). Genes: ilvC (AC058_07720, A0A1V2UZ06)
  (2R)-2,3-dihydroxy-3-methylbutanoate + NADP(+) = (2S)-2-acetolactate + NADPH + H(+) [RHEA:22068]
  (2R,3R)-2,3-dihydroxy-3-methylpentanoate + NADP(+) = (S)-2-ethyl-2-hydroxy-3-oxobutanoate + NADPH + H(+) [RHEA:13493]
Step 3 of 4: dihydroxy-acid dehydratase (EC 4.2.1.9). Genes: ilvD (AC058_05075, A0A1V2UZ05)
  (2R)-2,3-dihydroxy-3-methylbutanoate = 3-methyl-2-oxobutanoate + H2O [RHEA:24809]
  (2R,3R)-2,3-dihydroxy-3-methylpentanoate = (S)-3-methyl-2-oxopentanoate + H2O [RHEA:27694]
Step 4 of 4: branched-chain-amino-acid transaminase (EC 2.6.1.42). Genes: ilvE (AC058_05035, A0A1V2V1D7)
  L-leucine + 2-oxoglutarate = 4-methyl-2-oxopentanoate + L-glutamate [RHEA:18321]
  L-isoleucine + 2-oxoglutarate = (S)-3-methyl-2-oxopentanoate + L-glutamate [RHEA:24801]
  L-valine + 2-oxoglutarate = 3-methyl-2-oxobutanoate + L-glutamate [RHEA:24813]
